MapMan bin: RNA biosynthesis > RNA polymerase II-dependent transcription > transcription initiation > TFIIf basal transcription factor heterodimer > subunit beta
Species: Zostera marina
Database: MapMan bin assignment (PLAZA 5.0)
Identifier: 15.3.3.4.2
Parent bin: RNA biosynthesis > RNA polymerase II-dependent transcription > transcription initiation > TFIIf basal transcription factor heterodimer

Genes assigned to this bin (1):
- Zosma06g05740
